# Aminoacyl-tRNA biosynthesis - Xanthomonas perforans
KEGG pathway xpe00970
Organism: Xanthomonas perforans (Prokaryotes > Bacteria > other Gammaproteobacteria > Xanthomonas)
Genes are placed on KEGG's reference pathway by orthology. The organism may not use every step.
Class: Genetic Information Processing > Translation

Reactions
  L-Tyrosine => L-Tyrosyl-tRNA(Tyr). ATP + L-Tyrosine + tRNA(Tyr) <=> AMP + Diphosphate + L-Tyrosyl-tRNA(Tyr) (R02918, EC 6.1.1.1). Catalysed by tyrosyl-tRNA synthetase: BJD13_19475.
  L-Alanine => L-Alanyl-tRNA. ATP + L-Alanine + tRNA(Ala) <=> AMP + Diphosphate + L-Alanyl-tRNA (R03038, EC 6.1.1.7). Catalysed by alanyl-tRNA synthetase: BJD13_07885.
  L-Arginine => L-Arginyl-tRNA(Arg). ATP + L-Arginine + tRNA(Arg) <=> AMP + Diphosphate + L-Arginyl-tRNA(Arg) (R03646, EC 6.1.1.19). Catalysed by arginyl-tRNA synthetase: BJD13_19380.
  L-Asparagine => L-Asparaginyl-tRNA(Asn). ATP + L-Asparagine + tRNA(Asn) <=> AMP + Diphosphate + L-Asparaginyl-tRNA(Asn) (R03648, EC 6.1.1.22). Catalysed by asparaginyl-tRNA synthetase: BJD13_08505.
  L-Asparaginyl-tRNA(Asn) => L-Aspartyl-tRNA(Asn). L-Asparaginyl-tRNA(Asn) + L-Glutamate + Orthophosphate + ADP <=> L-Aspartyl-tRNA(Asn) + L-Glutamine + ATP + H2O (R04212, EC 6.3.5.6). Catalysed by aspartyl-tRNA(Asn)/glutamyl-tRNA(Gln) amidotransferase subunit A: BJD13_15500.
  L-Cysteine => L-Cysteinyl-tRNA(Cys). ATP + L-Cysteine + tRNA(Cys) <=> AMP + Diphosphate + L-Cysteinyl-tRNA(Cys) (R03650, EC 6.1.1.16). Catalysed by cysteinyl-tRNA synthetase: BJD13_04630.
  L-Glutamine => Glutaminyl-tRNA. ATP + L-Glutamine + tRNA(Gln) <=> AMP + Diphosphate + Glutaminyl-tRNA (R03652, EC 6.1.1.18). Catalysed by glutaminyl-tRNA synthetase: BJD13_12310.
  Glutaminyl-tRNA => L-Glutamyl-tRNA(Gln). Glutaminyl-tRNA + L-Glutamate + Orthophosphate + ADP <=> L-Glutamyl-tRNA(Gln) + L-Glutamine + ATP + H2O (R03905, EC 6.3.5.7). Catalysed by aspartyl-tRNA(Asn)/glutamyl-tRNA(Gln) amidotransferase subunit A: BJD13_15500.
  Glycine => Glycyl-tRNA(Gly). ATP + Glycine + tRNA(Gly) <=> AMP + Diphosphate + Glycyl-tRNA(Gly) (R03654, EC 6.1.1.14). Catalysed by glycyl-tRNA synthetase alpha chain: BJD13_17900; glycyl-tRNA synthetase beta chain: BJD13_17905.
  L-Histidine => L-Histidyl-tRNA(His). ATP + L-Histidine + tRNA(His) <=> AMP + Diphosphate + L-Histidyl-tRNA(His) (R03655, EC 6.1.1.21). Catalysed by histidyl-tRNA synthetase: BJD13_07220.
  L-Isoleucine => L-Isoleucyl-tRNA(Ile). ATP + L-Isoleucine + tRNA(Ile) <=> AMP + Diphosphate + L-Isoleucyl-tRNA(Ile) (R03656, EC 6.1.1.5). Catalysed by isoleucyl-tRNA synthetase: BJD13_10370.
  L-Leucine => L-Leucyl-tRNA. ATP + L-Leucine + tRNA(Leu) <=> AMP + Diphosphate + L-Leucyl-tRNA (R03657, EC 6.1.1.4). Catalysed by leucyl-tRNA synthetase: BJD13_02720.
  L-Lysine => L-Lysyl-tRNA. ATP + L-Lysine + tRNA(Lys) <=> AMP + Diphosphate + L-Lysyl-tRNA (R03658, EC 6.1.1.6). Catalysed by lysyl-tRNA synthetase, class II: BJD13_06995.
  L-Methionine => L-Methionyl-tRNA. ATP + L-Methionine + tRNA(Met) <=> AMP + Diphosphate + L-Methionyl-tRNA (R03659, EC 6.1.1.10). Catalysed by methionyl-tRNA synthetase: BJD13_09645.
  L-Methionyl-tRNA + 10-Formyltetrahydrofolate <=> Tetrahydrofolate + N-Formylmethionyl-tRNA (R03940, EC 2.1.2.9). Catalysed by methionyl-tRNA formyltransferase: BJD13_19930.
  L-Phenylalanine => L-Phenylalanyl-tRNA(Phe). ATP + L-Phenylalanine + tRNA(Phe) <=> AMP + Diphosphate + L-Phenylalanyl-tRNA(Phe) (R03660, EC 6.1.1.20). Catalysed by phenylalanyl-tRNA synthetase alpha chain: BJD13_03525; phenylalanyl-tRNA synthetase beta chain: BJD13_03530.
  L-Proline => L-Prolyl-tRNA(Pro). ATP + L-Proline + tRNA(Pro) <=> AMP + Diphosphate + L-Prolyl-tRNA(Pro) (R03661, EC 6.1.1.15). Catalysed by prolyl-tRNA synthetase: BJD13_21295.
  L-Serine => L-Seryl-tRNA(Ser). ATP + L-Serine + tRNA(Ser) <=> AMP + Diphosphate + L-Seryl-tRNA(Ser) (R03662, EC 6.1.1.11). Catalysed by seryl-tRNA synthetase: BJD13_08325.
  L-Threonine => L-Threonyl-tRNA(Thr). ATP + L-Threonine + tRNA(Thr) <=> AMP + Diphosphate + L-Threonyl-tRNA(Thr) (R03663, EC 6.1.1.3). Catalysed by threonyl-tRNA synthetase: BJD13_03505.
  L-Tryptophan => L-Tryptophanyl-tRNA(Trp). ATP + L-Tryptophan + tRNA(Trp) <=> AMP + Diphosphate + L-Tryptophanyl-tRNA(Trp) (R03664, EC 6.1.1.2). Catalysed by tryptophanyl-tRNA synthetase: BJD13_19040.
  L-Valine => L-Valyl-tRNA(Val). ATP + L-Valine + tRNA(Val) <=> AMP + Diphosphate + L-Valyl-tRNA(Val) (R03665, EC 6.1.1.9). Catalysed by valyl-tRNA synthetase: BJD13_21340.
  L-Aspartate => L-Aspartyl-tRNA(Asp). tRNA(Asp) + L-Aspartate + ATP <=> L-Aspartyl-tRNA(Asp) + Diphosphate + AMP (R05577, EC 6.1.1.12). Catalysed by aspartyl-tRNA synthetase: BJD13_23095.
  L-Glutamate => L-Glutamyl-tRNA(Glu). tRNA(Glu) + L-Glutamate + ATP <=> L-Glutamyl-tRNA(Glu) + Diphosphate + AMP (R05578, EC 6.1.1.17). Catalysed by glutamyl-tRNA synthetase: BJD13_02370.
  L-Serine => L-Seryl-tRNA(Sec). ATP + L-Serine + tRNA(Sec) <=> AMP + Diphosphate + L-Seryl-tRNA(Sec) (R08218, EC 6.1.1.11). Catalysed by seryl-tRNA synthetase: BJD13_08325.

Other genes on the map
  BJD13_17510: tRNA-Ala [K14218]
  BJD13_05240: tRNA-Ala [K14218]
  BJD13_19485: tRNA-Ala [K14218]
  BJD13_04315: tRNA-Ala [K14218]
  BJD13_05230: tRNA-Ala [K14218]
  BJD13_07315: tRNA-Arg [K14219]
  BJD13_07840: tRNA-Arg [K14219]
  BJD13_14975: tRNA-Arg [K14219]
  BJD13_11520: tRNA-Arg [K14219]
  BJD13_07835: tRNA-Arg [K14219]
  BJD13_03330: tRNA-Asn [K14220]
  BJD13_11465: tRNA-Asp [K14221]
  BJD13_11460: tRNA-Asp [K14221]
  BJD13_05420: tRNA-Cys [K14222]
  BJD13_12045: tRNA-Gln [K14223]
  BJD13_14430: tRNA-Gln [K14223]
  BJD13_05235: tRNA-Glu [K14224]
  BJD13_05225: tRNA-Glu [K14224]
  BJD13_07670: tRNA-Glu [K14224]
  BJD13_05425: tRNA-Gly [K14225]
  BJD13_22635: tRNA-Gly [K14225]
  BJD13_12015: tRNA-Gly [K14225]
  BJD13_05415: tRNA-Gly [K14225]
  BJD13_11515: tRNA-His [K14226]
  BJD13_19490: tRNA-Ile [K14227]
  BJD13_17515: tRNA-Ile [K14227]
  BJD13_05480: tRNA-Leu [K14228]
  BJD13_03125: tRNA-Leu [K14228]
  BJD13_08790: tRNA-Leu [K14228]
  BJD13_11500: tRNA-Leu [K14228]
  BJD13_05215: tRNA-Leu [K14228]
  BJD13_09325: tRNA-Leu [K14228]
  BJD13_11510: tRNA-Lys [K14229]
  BJD13_23195: tRNA-Lys [K14229]
  BJD13_14425: tRNA-Met [K14230]
  BJD13_03200: tRNA-Met [K14230]
  BJD13_20005: tRNA-Met [K14230]
  BJD13_03675: tRNA-Phe [K14231]
  BJD13_11525: tRNA-Pro [K14232]
  BJD13_04710: tRNA-Pro [K14232]
  BJD13_03545: tRNA-Pro [K14232]
  BJD13_11175: tRNA-Ser [K14233]
  BJD13_11420: tRNA-Ser [K14233]
  BJD13_08310: tRNA-Ser [K14233]
  BJD13_07875: tRNA-Ser [K14233]
  BJD13_12010: tRNA-Thr [K14234]
  BJD13_18990: tRNA-Thr [K14234]
  BJD13_10355: tRNA-Thr [K14234]
  BJD13_19250: tRNA-Thr [K14234]
  BJD13_12000: tRNA-Trp [K14235]
  BJD13_12020: tRNA-Tyr [K14236]
  BJD13_11055: tRNA-Val [K14237]
  BJD13_11470: tRNA-Val [K14237]
  BJD13_03345: tRNA-Val [K14237]
